Organism: Aerosticca soli Dysh456, genome GCF_003967035.1 (Gammaproteobacteria); 7 of 8 orthologous groups of one pathway present.

- CysN, Sulfate adenylyltransferase large subunit (COG2895; EC 2.7.7.4): ALSL_RS06940 (WP_126537731.1, 612 aa)
- MET3, Sulfate adenylyltransferase small subunit (COG2046; EC 2.7.7.4): ALSL_RS03140 (WP_126536340.1, 583 aa)
- CysC, Adenylylsulfate kinase (COG0529; EC 2.7.1.25): ALSL_RS03140 (WP_126536340.1, 583 aa), ALSL_RS06940 (WP_126537731.1, 612 aa)
- CysH, Phosphoadenylyl sulfate (PAPS) reductase (COG0175; EC 1.8.4.8): ALSL_RS03135 (WP_126536338.1, 237 aa), ALSL_RS06945 (WP_126540087.1, 332 aa)
- CysJ, Sulfite reductase alpha subunit (flavoprotein) (COG0369; EC 1.8.1.2): ALSL_RS03125 (WP_126536335.1, 604 aa)
- CysI, Sulfite reductase beta subunit (hemoprotein) (COG0155; EC 1.8.1.2): ALSL_RS03130 (WP_126536336.1, 563 aa)
- CysK, Cysteine synthase (COG0031; EC 2.5.1.47): ALSL_RS03155 (WP_126536346.1, 313 aa), ALSL_RS10595 (WP_126540215.1, 370 aa), ALSL_RS11850 (WP_126539439.1, 456 aa)
Not found in this genome: CysE (COG1045)

Pathway or system: Cysteine biosynthesis.
